Peptidyl-diphthamide biosynthesis in Ophiobolus disseminans

Class: Protein modification. Proteins placed by automatic annotation (unreviewed entries).

Member: 2-(3-amino-3-carboxypropyl)histidine synthase (EC 2.5.1.108). Genes: CC86DRAFT_284740 (A0A6A7ABL3)
  L-histidyl-[translation elongation factor 2] + S-adenosyl-L-methionine = 2-[(3S)-amino-3-carboxypropyl]-L-histidyl-[translation elongation factor 2] + S-methyl-5'-thioadenosine + H(+) [RHEA:36783]
Member: diphthine methyl ester synthase (EC 2.1.1.314). Genes: CC86DRAFT_374859 (A0A6A6ZFC0)
  2-[(3S)-amino-3-carboxypropyl]-L-histidyl-[translation elongation factor 2] + 4 S-adenosyl-L-methionine = diphthine methyl ester-[translation elongation factor 2] + 4 S-adenosyl-L-homocysteine + 3 H(+) [RHEA:42652]
Member. Genes: CC86DRAFT_367839 (A0A6A7AB38)
  [3Fe-4S](1+)-[protein] + Fe(2+)-[Dph3] = [3Fe-4S](0)-[protein] + Fe(3+)-[Dph3] [RHEA:71235]
  2 [3Fe-4S](0)-[protein] + 2 Fe(2+)-[Dph3] + NADH = 2 [4Fe-4S](1+)-[protein] + 2 [Dph3] + NAD(+) + H(+) [RHEA:71239]
Other members. Genes: CC86DRAFT_367311 (A0A6A7ADB7), CC86DRAFT_377211 (A0A6A7AH13)
